Ubiquinone and other terpenoid-quinone biosynthesis - Venturia canescens
KEGG pathway vcan00130
Organism: Venturia canescens (Eukaryotes > Animals > Insects > Hymenoptera)
Derived from the reference map by orthology, which does not show that the pathway is active here.
Class: Metabolism > Metabolism of cofactors and vitamins

Ubiquinone biosynthesis, eukaryotes, 4-hydroxybenzoate + polyprenyl-PP => ubiquinone (module M00128, complete in this genome):
Step 1: 4-Hydroxybenzoate + all-trans-Polyprenyl diphosphate => 4-Hydroxy-3-polyprenylbenzoate. all-trans-Polyprenyl diphosphate + 4-Hydroxybenzoate <=> 4-Hydroxy-3-polyprenylbenzoate + Diphosphate (R05000, EC 2.5.1.39). Catalysed by 4-hydroxybenzoate polyprenyltransferase: Coq2 (122406660).
Step 2: 4-Hydroxy-3-polyprenylbenzoate => 3,4-Dihydroxy-5-polyprenylbenzoate. 4-Hydroxy-3-polyprenylbenzoate + 2 Reduced [2Fe-2S] ferredoxin + Oxygen + 2 H+ <=> 3,4-Dihydroxy-5-polyprenylbenzoate + 2 Oxidized [2Fe-2S] ferredoxin + H2O (R08770, EC 1.14.15.45). Catalysed by 4-hydroxy-3-polyprenylbenzoate 5-hydroxylase / 2-methoxy-6-polyprenylphenol 4-hydroxylase: Coq6 (122410090).
Step 3: 3,4-Dihydroxy-5-polyprenylbenzoate => 3-Methoxy-4-hydroxy-5-polyprenylbenzoate. 3,4-Dihydroxy-5-polyprenylbenzoate + S-Adenosyl-L-methionine <=> 3-Methoxy-4-hydroxy-5-polyprenylbenzoate + S-Adenosyl-L-homocysteine (R08771, EC 2.1.1.114). Catalysed by polyprenyldihydroxybenzoate methyltransferase / 3-demethylubiquinol 3-O-methyltransferase: Coq3 (122405990).
Step 4: 3-Methoxy-4-hydroxy-5-polyprenylbenzoate => 2-Polyprenyl-6-methoxyphenol. 3-Methoxy-4-hydroxy-5-polyprenylbenzoate <=> 2-Polyprenyl-6-methoxyphenol + CO2 (R08772, EC 4.1.1.130). Catalysed by 4-hydroxy-3-methoxy-5-polyprenylbenzoate decarboxylase: 122417590.
Step 5: 2-Polyprenyl-6-methoxyphenol => 2-Methoxy-6-all-trans-polyprenyl-1,4-benzoquinol. 2-Polyprenyl-6-methoxyphenol + 2 Reduced [2Fe-2S] ferredoxin + Oxygen + 2 H+ <=> 2-Methoxy-6-all-trans-polyprenyl-1,4-benzoquinol + 2 Oxidized [2Fe-2S] ferredoxin + H2O (R13426, EC 1.14.15.46). Catalysed by 4-hydroxy-3-polyprenylbenzoate 5-hydroxylase / 2-methoxy-6-polyprenylphenol 4-hydroxylase: Coq6.
Step 6: 2-Methoxy-6-all-trans-polyprenyl-1,4-benzoquinol => 5-Methoxy-2-methyl-3-(all-trans-polyprenyl)benzene-1,4-diol. S-Adenosyl-L-methionine + 2-Methoxy-6-all-trans-polyprenyl-1,4-benzoquinol <=> S-Adenosyl-L-homocysteine + 5-Methoxy-2-methyl-3-(all-trans-polyprenyl)benzene-1,4-diol (R09737, EC 2.1.1.201). Catalysed by 2-methoxy-6-polyprenyl-1,4-benzoquinol methylase: Coq5 (122408262).
Step 7: 5-Methoxy-2-methyl-3-(all-trans-polyprenyl)benzene-1,4-diol <=> 2-Polyprenyl-3-methyl-6-methoxy-1,4-benzoquinone. Reaction R13456. No gene is listed for this step.
Step 8: 2-Polyprenyl-3-methyl-6-methoxy-1,4-benzoquinone => 2-Polyprenyl-3-methyl-5-hydroxy-6-methoxy-1,4-benzoquinone. 2-Polyprenyl-3-methyl-6-methoxy-1,4-benzoquinone + NADH + Oxygen <=> 2-Polyprenyl-3-methyl-5-hydroxy-6-methoxy-1,4-benzoquinone + NAD+ + H2O (R13408, EC 1.14.13.253). Catalysed by 3-demethoxyubiquinone 3-hydroxylase (NADH): Coq7 (122409836).
Step 9: 2-Polyprenyl-3-methyl-5-hydroxy-6-methoxy-1,4-benzoquinone <=> Ubiquinone. 2-Polyprenyl-3-methyl-5-hydroxy-6-methoxy-1,4-benzoquinone + S-Adenosyl-L-methionine <=> Ubiquinone + S-Adenosyl-L-homocysteine (R08781, EC 2.1.1.64). Catalysed by polyprenyldihydroxybenzoate methyltransferase / 3-demethylubiquinol 3-O-methyltransferase: Coq3.

Further reactions:
- 5-Methoxy-2-methyl-3-(all-trans-polyprenyl)benzene-1,4-diol => 3-Demethylubiquinol. 5-Methoxy-2-methyl-3-(all-trans-polyprenyl)benzene-1,4-diol + Reduced acceptor + Oxygen <=> 3-Demethylubiquinol + Acceptor + H2O (R12067, EC 1.14.99.60). Catalysed by 3-demethoxyubiquinol 3-hydroxylase: Coq7.
- Phylloquinol => Vitamin K1 epoxide. Gla protein + Vitamin K1 epoxide + H2O <=> Gla protein precursor + Phylloquinol + CO2 + Oxygen (R05144, EC 4.1.1.90). Catalysed by vitamin K-dependent gamma-carboxylase: GC (122411035).
- Vitamin K1 epoxide => Phylloquinone. Phylloquinone + Oxidized dithiothreitol + H2O <=> Vitamin K1 epoxide + Dithiothreitol (R03511, EC 1.17.4.4). Catalysed by vitamin-K-epoxide reductase (warfarin-sensitive): Vkor (122407524).
- Links 2-Polyprenyl-3-methyl-6-methoxy-1,4-benzoquinone and 2-Polyprenyl-3-methyl-5-hydroxy-6-methoxy-1,4-benzoquinone. 2-Polyprenyl-3-methyl-6-methoxy-1,4-benzoquinone + Reduced acceptor + Oxygen <=> 2-Polyprenyl-3-methyl-5-hydroxy-6-methoxy-1,4-benzoquinone + Acceptor + H2O (R08775, EC 1.14.13.-). Catalysed by 3-demethoxyubiquinol 3-hydroxylase: Coq7.
- Menaquinol => 2,3-Epoxymenaquinone. 2,3-Epoxymenaquinone + Gla protein + H2O <=> Menaquinol + Gla protein precursor + CO2 + Oxygen (R09991, EC 4.1.1.90). Catalysed by vitamin K-dependent gamma-carboxylase: GC.
- 2,3-Epoxymenaquinone => Menaquinone. 2,3-Epoxymenaquinone + Dithiothreitol <=> Menaquinone + Oxidized dithiothreitol + H2O (R09992, EC 1.17.4.4). Catalysed by vitamin-K-epoxide reductase (warfarin-sensitive): Vkor.
- L-Tyrosine => 3-(4-Hydroxyphenyl)pyruvate. L-Tyrosine + 2-Oxoglutarate <=> 3-(4-Hydroxyphenyl)pyruvate + L-Glutamate (R00734, EC 2.6.1.5). Catalysed by tyrosine aminotransferase: Tat (122411100).
- 3-(4-Hydroxyphenyl)pyruvate => Homogentisate. 3-(4-Hydroxyphenyl)pyruvate + Oxygen <=> Homogentisate + CO2 (R02521, EC 1.13.11.27). Catalysed by 4-hydroxyphenylpyruvate dioxygenase: Hpd (122414419).
- 4-Coumarate => p-Coumaroyl-CoA. ATP + 4-Coumarate + CoA <=> AMP + Diphosphate + p-Coumaroyl-CoA (R01616, EC 6.2.1.12). Catalysed by 4-coumarate--CoA ligase: pdgy (122418447).
- 2-Hexaprenyl-3-methyl-5-hydroxy-6-methoxy-1,4-benzoquinone => Ubiquinone. 2-Hexaprenyl-3-methyl-5-hydroxy-6-methoxy-1,4-benzoquinone + S-Adenosyl-L-methionine <=> Ubiquinone-6 + S-Adenosyl-L-homocysteine (R02175, EC 2.1.1.64). Catalysed by polyprenyldihydroxybenzoate methyltransferase / 3-demethylubiquinol 3-O-methyltransferase: Coq3.
- S-Adenosyl-L-methionine + 3-Demethylubiquinone-9 <=> S-Adenosyl-L-homocysteine + Ubiquinone-9 (R07235, EC 2.1.1.64). Catalysed by polyprenyldihydroxybenzoate methyltransferase / 3-demethylubiquinol 3-O-methyltransferase: Coq3.
- 2-Polyprenyl-6-methoxyphenol + Oxygen <=> 2-Polyprenyl-6-methoxy-1,4-benzoquinone + H2O (R08773, EC 1.14.13.-). Catalysed by 4-hydroxy-3-polyprenylbenzoate 5-hydroxylase / 2-methoxy-6-polyprenylphenol 4-hydroxylase: Coq6.
- 2-Polyprenyl-6-methoxy-1,4-benzoquinone + S-Adenosyl-L-methionine <=> 2-Polyprenyl-3-methyl-6-methoxy-1,4-benzoquinone + S-Adenosyl-L-homocysteine (R08774). Catalysed by 2-methoxy-6-polyprenyl-1,4-benzoquinol methylase: Coq5.

Modules complete in this genome:
- Ubiquinone biosynthesis, eukaryotes, 4-hydroxybenzoate + polyprenyl-PP => ubiquinone (M00128)
